# Exopolysaccharide biosynthesis - Nocardioides dongxiaopingii
KEGG pathway noo00543
Organism: Nocardioides dongxiaopingii (Prokaryotes > Bacteria > Actinomycetota > Nocardioides)
Genes are placed on KEGG's reference pathway by orthology. The organism may not use every step.
Class: Metabolism > Glycan biosynthesis and metabolism

## Genes
FE634_12345: glycosyltransferase family 4 protein [K03208]
FE634_15370: serine acetyltransferase [K03819; EC 2.3.1.-]
FE634_09110: undecaprenyl/decaprenyl-phosphate alpha-N-acetylglucosaminyl 1-phosphate transferase [K02851; EC 2.7.8.33, 2.7.8.35]
FE634_11515: glycosyltransferase family 2 protein
